Organism: Citrus clementina
Source: MapMan bin assignment (PLAZA 5.0)

Genes assigned to this bin (4):
LOC18036905, LOC18039341, LOC18050202, LOC18051180

MapMan bin: Secondary metabolism > phenolics > p-coumaroyl-CoA biosynthesis > phenylalanine ammonia lyase activity > substrate adaptor of regulatory SCF ubiquitin ligase (KFB-PAL)
Identifier: 9.2.1.1.2
Parent bin: Secondary metabolism > phenolics > p-coumaroyl-CoA biosynthesis > phenylalanine ammonia lyase activity
